NAD(+) biosynthesis in Chroococcidiopsis thermalis PCC 7203

Class: Cofactor biosynthesis. Proteins placed by automatic annotation (unreviewed entries).

Sub-pathway: iminoaspartate from L-aspartate (oxidase route)
Step 1 of 1: L-aspartate oxidase (EC 1.4.3.16). Genes: Chro_3497 (K9U293)
  L-aspartate + O2 = iminosuccinate + H2O2 [RHEA:25876]

Sub-pathway: nicotinate D-ribonucleotide from nicotinate
Step 1 of 1: nicotinate phosphoribosyltransferase (EC 6.3.4.21). Genes: Chro_0046 (K9TT71)
  5-phospho-alpha-D-ribose 1-diphosphate + nicotinate + ATP + H2O = nicotinate beta-D-ribonucleotide + ADP + phosphate + diphosphate [RHEA:36163]

Sub-pathway: quinolinate from iminoaspartate
Step 1 of 1: quinolinate synthase (EC 2.5.1.72). Genes: nadA (Chro_5492, K9U6W6)
  iminosuccinate + dihydroxyacetone phosphate = quinolinate + phosphate + 2 H2O + H(+) [RHEA:25888]

Sub-pathway: nicotinate D-ribonucleotide from quinolinate
Step 1 of 1: nicotinate-nucleotide diphosphorylase (carboxylating) (EC 2.4.2.19). Genes: Chro_5597 (K9U9L5)
  nicotinate beta-D-ribonucleotide + CO2 + diphosphate = quinolinate + 5-phospho-alpha-D-ribose 1-diphosphate + 2 H(+) [RHEA:12733]

Sub-pathway: deamido-NAD(+) from nicotinate D-ribonucleotide
Step 1 of 1: nicotinate-nucleotide adenylyltransferase (EC 2.7.7.18). Genes: nadD (Chro_0045, K9TRX5), nadD (Chro_4725, K9U6P5)
  nicotinate beta-D-ribonucleotide + ATP + H(+) = deamido-NAD(+) + diphosphate [RHEA:22860]

Sub-pathway: NAD(+) from deamido-NAD(+) (L-Gln route)
Step 1 of 1: NAD(+) synthase (glutamine-hydrolyzing) (EC 6.3.5.1). Genes: nadE (Chro_0041, K9TT67)
  deamido-NAD(+) + L-glutamine + ATP + H2O = L-glutamate + AMP + diphosphate + NAD(+) + H(+) [RHEA:24384]
